Organism: Flavobacterium aurantiibacter. Proteins placed by automatic annotation (unreviewed entries).

Sub-pathway: XMP from IMP
Step 1 of 1: IMP dehydrogenase (EC 1.1.1.205). Genes: guaB (CHX27_04485, A0A255ZYC8)
  IMP + NAD(+) + H2O = XMP + NADH + H(+) [RHEA:11708]

Pathway: XMP biosynthesis via de novo pathway (purine metabolism) in Flavobacterium aurantiibacter.
